# Cyanoamino acid metabolism - Proteus penneri
KEGG pathway ppee00460
Organism: Proteus penneri (Prokaryotes > Bacteria > Enterobacteria > Proteus)
Derived from the reference map by orthology, which does not show that the pathway is active here.
Only part of this genome's gene assignments is listed here.
Class: Metabolism > Metabolism of other amino acids

Reactions
L-Aspartate => L-Asparagine. ATP + L-Aspartate + Ammonia <=> AMP + Diphosphate + L-Asparagine (R00483, EC 6.3.1.1). Catalysed by aspartate--ammonia ligase: I6G31_09905.
L-Asparagine => L-Aspartate. L-Asparagine + H2O <=> L-Aspartate + Ammonia (R00485, EC 3.5.1.1). Catalysed by L-asparaginase: ansB (I6G31_03500), ansA (I6G31_17385); L-asparaginase / beta-aspartyl-peptidase: I6G31_00690.
3-Cyano-L-alanine => gamma-Glutamyl-beta-cyanoalanine. 3-Cyano-L-alanine + L-Glutamate <=> gamma-Glutamyl-beta-cyanoalanine + H2O (R03970, EC 2.3.2.2). Catalysed by gamma-glutamyltranspeptidase / glutathione hydrolase: ggt (I6G31_06155).
3-Aminopropiononitrile => gamma-Glutamyl-beta-aminopropiononitrile. 3-Aminopropiononitrile + L-Glutamate <=> gamma-Glutamyl-beta-aminopropiononitrile + H2O (R03971, EC 2.3.2.2). Catalysed by gamma-glutamyltranspeptidase / glutathione hydrolase: ggt.
Glycine <=> L-Serine. 5,10-Methylenetetrahydrofolate + Glycine + H2O <=> Tetrahydrofolate + L-Serine (R00945, EC 2.1.2.1). Catalysed by glycine hydroxymethyltransferase: I6G31_15105.
